Folate biosynthesis - Streptomyces fagopyri
KEGG pathway sfy00790
Organism: Streptomyces fagopyri (Prokaryotes > Bacteria > Actinomycetota > Streptomyces)
The steps and any description are KEGG's general ones. This genome's genes are matched to them by orthology.
Class: Metabolism > Metabolism of cofactors and vitamins

## Tetrahydrofolate biosynthesis, GTP => THF (module M00126, partly present)
Step 1: GTP => Formamidopyrimidine nucleoside triphosphate. GTP + H2O <=> Formamidopyrimidine nucleoside triphosphate (R00428, EC 3.5.4.16). Catalysed by GTP cyclohydrolase IA: folE (GFH48_18710).
Step 2: Formamidopyrimidine nucleoside triphosphate => 2,5-Diaminopyrimidine nucleoside triphosphate. Formamidopyrimidine nucleoside triphosphate + H2O <=> 2,5-Diaminopyrimidine nucleoside triphosphate + Formate (R05046, EC 3.5.4.16). Catalysed by GTP cyclohydrolase IA: folE.
Step 3: 2,5-Diaminopyrimidine nucleoside triphosphate <=> 2,5-Diamino-6-(5'-triphosphoryl-3',4'-trihydroxy-2'-oxopentyl)-amino-4-oxopyrimidine (R05048, EC 3.5.4.16). Catalysed by GTP cyclohydrolase IA: folE.
Step 4: 2,5-Diamino-6-(5'-triphosphoryl-3',4'-trihydroxy-2'-oxopentyl)-amino-4-oxopyrimidine => 7,8-Dihydroneopterin 3'-triphosphate. 7,8-Dihydroneopterin 3'-triphosphate + H2O <=> 2,5-Diamino-6-(5'-triphosphoryl-3',4'-trihydroxy-2'-oxopentyl)-amino-4-oxopyrimidine (R04639, EC 3.5.4.16). Catalysed by GTP cyclohydrolase IA: folE.
Step 5: 7,8-Dihydroneopterin 3'-triphosphate => Dihydroneopterin phosphate. Reaction R04638. No gene is listed for this step.
Step 6: Dihydroneopterin phosphate => 7,8-Dihydroneopterin. Reaction R04621. No gene is listed for this step.
* Alternative to steps 5-6: 7,8-Dihydroneopterin 3'-triphosphate => 7,8-Dihydroneopterin. 7,8-Dihydroneopterin 3'-triphosphate + 3 H2O <=> 7,8-Dihydroneopterin + 3 Orthophosphate (R04620, EC 3.1.3.1). Catalysed by alkaline phosphatase: GFH48_16140; alkaline phosphatase D: GFH48_26810, GFH48_29615, GFH48_34105.
Step 7: 7,8-Dihydroneopterin => 6-(Hydroxymethyl)-7,8-dihydropterin. 7,8-Dihydroneopterin <=> Glycolaldehyde + 6-(Hydroxymethyl)-7,8-dihydropterin (R03504, EC 4.1.2.25). Catalysed by 7,8-dihydroneopterin aldolase/epimerase/oxygenase: folB (GFH48_18695).
Step 8: 6-(Hydroxymethyl)-7,8-dihydropterin => 6-Hydroxymethyl-7,8-dihydropterin diphosphate. ATP + 6-(Hydroxymethyl)-7,8-dihydropterin <=> AMP + 6-Hydroxymethyl-7,8-dihydropterin diphosphate (R03503, EC 2.7.6.3). Catalysed by 2-amino-4-hydroxy-6-hydroxymethyldihydropteridine diphosphokinase: folK (GFH48_18700).
Step 9: From the product of step 7: 6-(Hydroxymethyl)-7,8-dihydropterin => Dihydropteroate. 6-(Hydroxymethyl)-7,8-dihydropterin + 4-Aminobenzoate <=> Dihydropteroate + H2O (R03066, EC 2.5.1.15). Catalysed by dihydropteroate synthase: folP (GFH48_15390), folP (GFH48_18685).
Step 10: From the product of step 8: 6-Hydroxymethyl-7,8-dihydropterin diphosphate => Dihydropteroate. 6-Hydroxymethyl-7,8-dihydropterin diphosphate + 4-Aminobenzoate <=> Diphosphate + Dihydropteroate (R03067, EC 2.5.1.15). Catalysed by dihydropteroate synthase: folP.
Step 11: Dihydropteroate => Dihydrofolate. ATP + Dihydropteroate + L-Glutamate <=> ADP + Orthophosphate + Dihydrofolate (R02237, EC 6.3.2.12, 6.3.2.17). Catalysed by dihydrofolate synthase / folylpolyglutamate synthase: GFH48_26610.
Step 12: Dihydrofolate <=> Tetrahydrofolate. Reaction R00936 or R00939. No gene is listed for this step.

## Molybdenum cofactor biosynthesis, GTP => molybdenum cofactor (module M00880, partly present)
Step 1: GTP => (8S)-3',8-Cyclo-7,8-dihydroguanosine 5'-triphosphate. GTP + S-Adenosyl-L-methionine + Reduced acceptor <=> (8S)-3',8-Cyclo-7,8-dihydroguanosine 5'-triphosphate + 5'-Deoxyadenosine + L-Methionine + Acceptor (R09394, EC 4.1.99.22). Catalysed by GTP 3',8-cyclase: moaA (GFH48_31080).
Step 2: (8S)-3',8-Cyclo-7,8-dihydroguanosine 5'-triphosphate => Precursor Z. (8S)-3',8-Cyclo-7,8-dihydroguanosine 5'-triphosphate + H2O <=> Precursor Z + Diphosphate (R11372, EC 4.6.1.17). Catalysed by cyclic pyranopterin monophosphate synthase: moaC (GFH48_23540).
Step 3: Precursor Z => Molybdopterin. Precursor Z + 2 Thiocarboxy-[sulfur-carrier protein] <=> Molybdopterin + 2 Sulfur-carrier protein (R09395, EC 2.8.1.12). Catalysed by molybdopterin synthase catalytic subunit: GFH48_15060.
Step 4: Molybdopterin => Adenylated molybdopterin. Reaction R09726. No gene is listed for this step.
Step 5: Adenylated molybdopterin => Molybdoenzyme molybdenum cofactor. Adenylated molybdopterin + Molybdate <=> Molybdoenzyme molybdenum cofactor + AMP + H2O (R09735, EC 2.10.1.1). Catalysed by molybdopterin molybdotransferase: GFH48_20210, GFH48_23535.

## Further reactions
* GTP => 2,5-Diamino-6-(5-phospho-D-ribosylamino)pyrimidin-4(3H)-one. GTP + 4 H2O <=> Formate + 2,5-Diamino-6-(5-phospho-D-ribosylamino)pyrimidin-4(3H)-one + 2 Orthophosphate (R00425, EC 3.5.4.25). Catalysed by GTP cyclohydrolase II: ribA (GFH48_08905), ribA (GFH48_21650); 3,4-dihydroxy 2-butanone 4-phosphate synthase / GTP cyclohydrolase II: GFH48_33315.
* 7,8-Dihydroneopterin => 7,8-Dihydroxanthopterin. 7,8-Dihydroneopterin + Oxygen <=> 7,8-Dihydroxanthopterin + Formate + Glycolaldehyde (R11037, EC 1.13.11.81). Catalysed by 7,8-dihydroneopterin aldolase/epimerase/oxygenase: folB.
* 7,8-Dihydroneopterin <=> 7,8-Dihydromonapterin (R11073, EC 5.1.99.8). Catalysed by 7,8-dihydroneopterin aldolase/epimerase/oxygenase: folB.
* 4-(beta-D-Ribofuranosyl)aniline 5'-phosphate + 6-Hydroxymethyl-7,8-dihydropterin diphosphate => N-[(7,8-Dihydropterin-6-yl)methyl]-4-(beta-D-ribofuranosyl)aniline 5'-phosphate. 6-Hydroxymethyl-7,8-dihydropterin diphosphate + 4-(beta-D-Ribofuranosyl)aniline 5'-phosphate <=> N-[(7,8-Dihydropterin-6-yl)methyl]-4-(beta-D-ribofuranosyl)aniline 5'-phosphate + Diphosphate (R10339, EC 2.5.1.105). Catalysed by 7,8-dihydropterin-6-yl-methyl-4-(beta-D-ribofuranosyl)aminobenzene 5'-phosphate synthase: GFH48_06790.
* Tetrahydrofolate <=> THF-L-glutamate. ATP + Tetrahydrofolate + L-Glutamate <=> ADP + Orthophosphate + THF-L-glutamate (R00942, EC 6.3.2.17). Catalysed by dihydrofolate synthase / folylpolyglutamate synthase: GFH48_26610.
* 4a-Hydroxytetrahydrobiopterin => Dihydrobiopterin. 4a-Hydroxytetrahydrobiopterin <=> Dihydrobiopterin + H2O (R04734, EC 4.2.1.96). Catalysed by 4a-hydroxytetrahydrobiopterin dehydratase: GFH48_09405, GFH48_12715.
* Chorismate => 4-Amino-4-deoxychorismate. Chorismate + L-Glutamine <=> 4-Amino-4-deoxychorismate + L-Glutamate (R01716, EC 2.6.1.85). Catalysed by para-aminobenzoate synthetase component II: GFH48_20560; para-aminobenzoate synthetase component I: GFH48_32805; para-aminobenzoate synthetase: GFH48_16810.
* THF-polyglutamate <=> THF-polyglutamate. ATP + THF-polyglutamate(n) + L-Glutamate <=> ADP + Orthophosphate + THF-polyglutamate(n+1) (R04241, EC 6.3.2.17). Catalysed by dihydrofolate synthase / folylpolyglutamate synthase: GFH48_26610.

## Compounds on the reference map, across all species
GTP; Tetrahydrofolate; 5-Phospho-alpha-D-ribose 1-diphosphate; 4-Hydroxybenzoate; Chorismate; Glycolaldehyde; Dihydrobiopterin; Tetrahydrobiopterin; Dihydrofolate; Folate; 4-Aminobenzoate; Sepiapterin; Dihydropteroate; 5,6,7,8-Tetrahydromethanopterin; 6-(Hydroxymethyl)-7,8-dihydropterin; 2,5-Diamino-6-(5-phospho-D-ribosylamino)pyrimidin-4(3H)-one; Pyrimidodiazepine; 7,8-Dihydrobiopterin; THF-polyglutamate; 6-Pyruvoyltetrahydropterin; 6-Lactoyl-5,6,7,8-tetrahydropterin; 6-Hydroxymethyl-7,8-dihydropterin diphosphate; 7,8-Dihydroneopterin; 7,8-Dihydroneopterin 3'-triphosphate; Formamidopyrimidine nucleoside triphosphate; 2,5-Diaminopyrimidine nucleoside triphosphate; Molybdopterin; Dihydroneopterin phosphate; Neopterin; 7,8-Dihydromethanopterin; 2,5-Diamino-6-(5'-triphosphoryl-3',4'-trihydroxy-2'-oxopentyl)-amino-4-oxopyrimidine; Biopterin; THF-L-glutamate; 4-Amino-4-deoxychorismate; 4a-Hydroxytetrahydrobiopterin; 7-Cyano-7-carbaguanine; 7-Aminomethyl-7-carbaguanine; Molybdoenzyme molybdenum cofactor; Precursor Z; Tetrahydrosarcinapterin; Adenylated molybdopterin; Guanylyl molybdenum cofactor; 6-Carboxy-5,6,7,8-tetrahydropterin; 7-Carboxy-7-carbaguanine; L-threo-Tetrahydrobiopterin; 4-(beta-D-Ribofuranosyl)aniline 5'-phosphate; N-[(7,8-Dihydropterin-6-yl)methyl]-4-(beta-D-ribofuranosyl)aniline 5'-phosphate; 7,8-Dihydroneopterin 2'-phosphate; 7,8-Dihydroneopterin 2',3'-cyclic phosphate; 5,6,7,8-Tetrahydromonapterin; 7,8-Dihydromonapterin; 7,8-Dihydroxanthopterin; 7,8-Dihydromonapterin 3'-triphosphate; 4-(beta-D-Ribofuranosyl)phenol 5'-phosphate; (8S)-3',8-Cyclo-7,8-dihydroguanosine 5'-triphosphate; Cytidylyl molybdenum cofactor; Thio-molybdenum cofactor; 6-(1'-Hydroxy-2'-oxopropyl)-tetrahydropterin

## Related pathways
* Purine metabolism; Benzoate degradation; Phenylalanine, tyrosine and tryptophan biosynthesis; One carbon pool by folate; Methane metabolism
